# Protein modification > phosphorylation > TKL protein kinase superfamily > RLCK-VIII receptor-like protein kinase families > receptor-like protein kinase (RLCK-VIII-sis)

Organism: Lolium perenne
Source: MapMan bin assignment (PLAZA 5.0)

Genes assigned to this bin (2):
- V3.Lp_chr6_0G872
- V3.Lp_chr6_0G874

Identifier: 18.4.1.38.2
Parent bin: Protein modification > phosphorylation > TKL protein kinase superfamily > RLCK-VIII receptor-like protein kinase families
